# Lysine biosynthesis - Corynebacterium incognitum
KEGG pathway cik00300
Organism: Corynebacterium incognitum (Prokaryotes > Bacteria > Actinomycetota > Corynebacterium)
Projected from a reference pathway through KEGG orthologs, so not all of it need apply to this organism.
Only part of this genome's gene assignments is listed here.
Class: Metabolism > Amino acid metabolism

Lysine biosynthesis, DAP dehydrogenase pathway, aspartate => lysine (module M00526, complete in this genome)
Step 1: L-Aspartate => 4-Phospho-L-aspartate. ATP + L-Aspartate <=> ADP + 4-Phospho-L-aspartate (R00480, EC 2.7.2.4). Catalysed by aspartate kinase: H0194_06530.
Step 2: 4-Phospho-L-aspartate => L-Aspartate 4-semialdehyde. Reaction R02291.
Step 3: L-Aspartate 4-semialdehyde => (2S,4S)-4-Hydroxy-2,3,4,5-tetrahydrodipicolinate. L-Aspartate 4-semialdehyde + Pyruvate <=> (2S,4S)-4-Hydroxy-2,3,4,5-tetrahydrodipicolinate + H2O (R10147, EC 4.3.3.7). Catalysed by 4-hydroxy-tetrahydrodipicolinate synthase: dapA (H0194_01375).
Step 4: (2S,4S)-4-Hydroxy-2,3,4,5-tetrahydrodipicolinate => 2,3,4,5-Tetrahydrodipicolinate. Reaction R04198 or R04199.
Step 5: 2,3,4,5-Tetrahydrodipicolinate => L-2-Amino-6-oxoheptanedioate. L-2-Amino-6-oxoheptanedioate <=> 2,3,4,5-Tetrahydrodipicolinate + H2O (R04336). Non-enzymatic.
Step 6: L-2-Amino-6-oxoheptanedioate <=> meso-2,6-Diaminoheptanedioate. meso-2,6-Diaminoheptanedioate + NADP+ + H2O <=> L-2-Amino-6-oxoheptanedioate + Ammonia + NADPH + H+ (R02755, EC 1.4.1.16). Catalysed by diaminopimelate dehydrogenase: H0194_07935.
Step 7: meso-2,6-Diaminoheptanedioate => L-Lysine. meso-2,6-Diaminoheptanedioate <=> L-Lysine + CO2 (R00451, EC 4.1.1.20). Catalysed by diaminopimelate decarboxylase: lysA (H0194_10095).

Further reactions
2,3,4,5-Tetrahydrodipicolinate => N-Succinyl-2-L-amino-6-oxoheptanedioate. Succinyl-CoA + 2,3,4,5-Tetrahydrodipicolinate + H2O <=> CoA + N-Succinyl-2-L-amino-6-oxoheptanedioate (R04365, EC 2.3.1.117). Catalysed by 2,3,4,5-tetrahydropyridine-2,6-dicarboxylate N-succinyltransferase: dapD (H0194_09755).

Modules complete in this genome
Lysine biosynthesis, DAP dehydrogenase pathway, aspartate => lysine (M00526)
Lysine biosynthesis, succinyl-DAP pathway, aspartate => lysine (M00016)
